A KEGG organism pathway
Organism: Actinacidiphila bryophytorum (Prokaryotes > Bacteria > Actinomycetota > Actinacidiphila)
Projected from a reference pathway through KEGG orthologs, so not all of it need apply to this organism.

Reaction sequence 1 (genes listed for only part of it):
Step 1: GTP => Formamidopyrimidine nucleoside triphosphate. GTP + H2O <=> Formamidopyrimidine nucleoside triphosphate (R00428, EC 3.5.4.16). Catalysed by GTP cyclohydrolase IA: folE (NYE86_03435), folE (NYE86_33970).
Step 2: Formamidopyrimidine nucleoside triphosphate => 2,5-Diaminopyrimidine nucleoside triphosphate. Formamidopyrimidine nucleoside triphosphate + H2O <=> 2,5-Diaminopyrimidine nucleoside triphosphate + Formate (R05046, EC 3.5.4.16). Catalysed by GTP cyclohydrolase IA: folE.
Step 3: 2,5-Diaminopyrimidine nucleoside triphosphate <=> 2,5-Diamino-6-(5'-triphosphoryl-3',4'-trihydroxy-2'-oxopentyl)-amino-4-oxopyrimidine (R05048, EC 3.5.4.16). Catalysed by GTP cyclohydrolase IA: folE.
Step 4: 2,5-Diamino-6-(5'-triphosphoryl-3',4'-trihydroxy-2'-oxopentyl)-amino-4-oxopyrimidine => 7,8-Dihydroneopterin 3'-triphosphate. 7,8-Dihydroneopterin 3'-triphosphate + H2O <=> 2,5-Diamino-6-(5'-triphosphoryl-3',4'-trihydroxy-2'-oxopentyl)-amino-4-oxopyrimidine (R04639, EC 3.5.4.16). Catalysed by GTP cyclohydrolase IA: folE.
Step 5: 7,8-Dihydroneopterin 3'-triphosphate => Dihydroneopterin phosphate. Reaction R04638. No gene is listed for this step.
Step 6: Dihydroneopterin phosphate => 7,8-Dihydroneopterin. Reaction R04621. No gene is listed for this step.
Step 7: 7,8-Dihydroneopterin => 6-(Hydroxymethyl)-7,8-dihydropterin. 7,8-Dihydroneopterin <=> Glycolaldehyde + 6-(Hydroxymethyl)-7,8-dihydropterin (R03504, EC 4.1.2.25). Catalysed by 7,8-dihydroneopterin aldolase/epimerase/oxygenase: folB (NYE86_03460).
Step 8: 6-(Hydroxymethyl)-7,8-dihydropterin => 6-Hydroxymethyl-7,8-dihydropterin diphosphate. ATP + 6-(Hydroxymethyl)-7,8-dihydropterin <=> AMP + 6-Hydroxymethyl-7,8-dihydropterin diphosphate (R03503, EC 2.7.6.3). Catalysed by 2-amino-4-hydroxy-6-hydroxymethyldihydropteridine diphosphokinase: folK (NYE86_03465).
Step 9: From the product of step 7: 6-(Hydroxymethyl)-7,8-dihydropterin => Dihydropteroate. 6-(Hydroxymethyl)-7,8-dihydropterin + 4-Aminobenzoate <=> Dihydropteroate + H2O (R03066, EC 2.5.1.15). Catalysed by dihydropteroate synthase: folP (NYE86_03450).
Step 10: From the product of step 8: 6-Hydroxymethyl-7,8-dihydropterin diphosphate => Dihydropteroate. 6-Hydroxymethyl-7,8-dihydropterin diphosphate + 4-Aminobenzoate <=> Diphosphate + Dihydropteroate (R03067, EC 2.5.1.15). Catalysed by dihydropteroate synthase: folP.
Step 11: Dihydropteroate => Dihydrofolate. ATP + Dihydropteroate + L-Glutamate <=> ADP + Orthophosphate + Dihydrofolate (R02237, EC 6.3.2.12, 6.3.2.17). Catalysed by dihydrofolate synthase / folylpolyglutamate synthase: NYE86_06660.
Step 12: Dihydrofolate <=> Tetrahydrofolate. Reaction R00936 or R00939. No gene is listed for this step.

Reaction sequence 2 (genes listed for only part of it):
Step 1: GTP => (8S)-3',8-Cyclo-7,8-dihydroguanosine 5'-triphosphate. GTP + S-Adenosyl-L-methionine + Reduced acceptor <=> (8S)-3',8-Cyclo-7,8-dihydroguanosine 5'-triphosphate + 5'-Deoxyadenosine + L-Methionine + Acceptor (R09394, EC 4.1.99.22). Catalysed by GTP 3',8-cyclase: moaA (NYE86_10395), NYE86_21205.
Step 2: (8S)-3',8-Cyclo-7,8-dihydroguanosine 5'-triphosphate => Precursor Z. (8S)-3',8-Cyclo-7,8-dihydroguanosine 5'-triphosphate + H2O <=> Precursor Z + Diphosphate (R11372, EC 4.6.1.17). Catalysed by cyclic pyranopterin monophosphate synthase: moaC (NYE86_04400).
Step 3: Precursor Z => Molybdopterin. Precursor Z + 2 Thiocarboxy-[sulfur-carrier protein] <=> Molybdopterin + 2 Sulfur-carrier protein (R09395, EC 2.8.1.12). Catalysed by molybdopterin synthase catalytic subunit: NYE86_29115.
Step 4: Molybdopterin => Adenylated molybdopterin. Reaction R09726. No gene is listed for this step.
Step 5: Adenylated molybdopterin => Molybdoenzyme molybdenum cofactor. Adenylated molybdopterin + Molybdate <=> Molybdoenzyme molybdenum cofactor + AMP + H2O (R09735, EC 2.10.1.1). Catalysed by molybdopterin molybdotransferase: NYE86_00360, NYE86_04395.

Further reactions:
  GTP => 2,5-Diamino-6-(5-phospho-D-ribosylamino)pyrimidin-4(3H)-one. GTP + 4 H2O <=> Formate + 2,5-Diamino-6-(5-phospho-D-ribosylamino)pyrimidin-4(3H)-one + 2 Orthophosphate (R00425, EC 3.5.4.25). Catalysed by GTP cyclohydrolase II: NYE86_04430; 3,4-dihydroxy 2-butanone 4-phosphate synthase / GTP cyclohydrolase II: NYE86_12570.
  7,8-Dihydroneopterin => 7,8-Dihydroxanthopterin. 7,8-Dihydroneopterin + Oxygen <=> 7,8-Dihydroxanthopterin + Formate + Glycolaldehyde (R11037, EC 1.13.11.81). Catalysed by 7,8-dihydroneopterin aldolase/epimerase/oxygenase: folB.
  7,8-Dihydroneopterin <=> 7,8-Dihydromonapterin (R11073, EC 5.1.99.8). Catalysed by 7,8-dihydroneopterin aldolase/epimerase/oxygenase: folB.
  Tetrahydrofolate <=> THF-L-glutamate. ATP + Tetrahydrofolate + L-Glutamate <=> ADP + Orthophosphate + THF-L-glutamate (R00942, EC 6.3.2.17). Catalysed by dihydrofolate synthase / folylpolyglutamate synthase: NYE86_06660.
  4a-Hydroxytetrahydrobiopterin => Dihydrobiopterin. 4a-Hydroxytetrahydrobiopterin <=> Dihydrobiopterin + H2O (R04734, EC 4.2.1.96). Catalysed by 4a-hydroxytetrahydrobiopterin dehydratase: NYE86_08435.
  Chorismate => 4-Amino-4-deoxychorismate. Chorismate + L-Glutamine <=> 4-Amino-4-deoxychorismate + L-Glutamate (R01716, EC 2.6.1.85). Catalysed by para-aminobenzoate synthetase component II: NYE86_00180; para-aminobenzoate synthetase component I: NYE86_12060.
  THF-polyglutamate <=> THF-polyglutamate. ATP + THF-polyglutamate(n) + L-Glutamate <=> ADP + Orthophosphate + THF-polyglutamate(n+1) (R04241, EC 6.3.2.17). Catalysed by dihydrofolate synthase / folylpolyglutamate synthase: NYE86_06660.

This pathway is Folate biosynthesis - Actinacidiphila bryophytorum.
KEGG pathway abry00790
Class: Metabolism > Metabolism of cofactors and vitamins
